Solute transport > channels > mechanosensitive ion channel (MSL)
Panicum hallii, MapMan bin assignment (PLAZA 5.0)

Identifier: 24.3.5
Parent bin: Solute transport > channels

Genes assigned to this bin (7):
Pahal.1G341200 Pahal.1G348100 Pahal.9G417100 Pahal.4G287900 Pahal.7G263700 Pahal.4G086800 Pahal.7G252500
